# Non-homologous end-joining - Calliphora vicina (urban bluebottle blowfly)
KEGG pathway cvj03450
Organism: Calliphora vicina (urban bluebottle blowfly) (Eukaryotes > Animals > Insects > Diptera)
Projected from a reference pathway through KEGG orthologs, so not all of it need apply to this organism.
Only part of this genome's gene assignments is listed here.
Class: Genetic Information Processing > Replication and repair

Genes:
- Fen1 (135960127): flap endonuclease-1 [K04799; EC 3.1.-.-]
- DNAlig4 (135957659): DNA ligase 4 [K10777; EC 6.5.1.1]
- mre11 (135963844): double-strand break repair protein MRE11 [K10865]
- rad50 (135955298): DNA repair protein RAD50 [K10866; EC 3.6.-.-]
- Irbp (135963327): ATP-dependent DNA helicase 2 subunit 1 [K10884]
- Ku80 (135951355): ATP-dependent DNA helicase 2 subunit 2 [K10885]
